Phytohormone action > auxin > perception and signal transduction > transcriptional repressor (IAA/AUX)
Quercus lobata, MapMan bin assignment (PLAZA 5.0)

Identifier: 11.2.2.2
Parent bin: Phytohormone action > auxin > perception and signal transduction

Genes assigned to this bin (25):
ATAUX2-11, IAA11, IAA16, IAA29, IAA33, IAA9, LOC115949668, LOC115950611, LOC115950704, LOC115956703, LOC115970021, LOC115970086, LOC115971079, LOC115972047, LOC115972225, LOC115977095, LOC115977267, LOC115977388, LOC115981630, LOC115988806, LOC115989751, LOC115991588, LOC115992442, LOC115993937, PAP2
